Path2Models BMID000000141763: Glycine, serine and threonine metabolism
Organism: Leishmania major strain Friedlin
22 reactions and 31 genes.
The model assigns no subsystems; reactions are grouped by the KEGG pathway of their KEGG reaction, so a group may be only a fragment of its pathway. Arrows are two-way because the pipeline did not curate directions.

- H2O + L-cystathionine dizwitterion <-> homocysteine zwitterion + L-serine in the intracellular. L-serine hydro-lyase (adding homocysteine; L-cystathionine-forming) (EC 4.2.1.22), encoded by CYSB [LMJF_17_0250] or MetaCyc_G3IU_6239_MONOMER. KEGG R01290.
- homocysteine zwitterion + betaine <-> N,N-dimethylglycine zwitterion + L-methionine zwitterion in the intracellular. Trimethylaminoacetate:L-homosysteine S-methyltransferase (EC 2.1.1.5), encoded by LMJF_07_0090 or LMJF_31_0010 or LMJF_36_6310. KEGG R02821.
- (6R)-5,10-methylenetetrahydrofolate + H2O + glycine <-> L-serine + (6S)-5,6,7,8-tetrahydrofolate in the intracellular. 5,10-Methylenetetrahydrofolate:glycine hydroxymethyltransferase (EC 2.1.2.1), encoded by SHMT-S [LMJF_14_1320] or SHMT-L [LMJF_28_2370] or GCVT1 [LMJF_36_3800] or GCVT-2 [LMJF_36_3810] or MetaCyc_G3IU_3651_MONOMER or MetaCyc_G3IU_6634_MONOMER. KEGG R00945.
- H2O + L-cysteine zwitterion <-> H(+) + L-serine + hydrogen sulfide in the intracellular. L-serine hydro-lyase (adding hydrogen sulfide, L-cysteine-forming) (EC 4.2.1.22, 4.4.1.1), encoded by CYSB [LMJF_17_0250]. KEGG R00891.
- L-serine + glyoxylate <-> glycine + 3-hydroxypyruvate in the intracellular. L-Serine:glyoxylate aminotransferase (EC 2.6.1.45), encoded by SHMT-S [LMJF_14_1320] or SHMT-L [LMJF_28_2370]. KEGG R00588.
- CO(2) + S(8)-aminomethyldihydrolipoylprotein <-> glycine + lipoylprotein in the intracellular. glycine:lipoylprotein oxidoreductase (decarboxylating and acceptor-aminomethylating) (EC 1.4.4.2), encoded by GCVP [LMJF_26_0030]. KEGG R03425.
- glycine + acetaldehyde <-> L-threonine zwitterion in the intracellular. L-threonine acetaldehyde-lyase (glycine-forming) (EC 4.1.2.48, 4.1.2.5), encoded by MetaCyc_G3IU_6634_MONOMER or MetaCyc_G3IU_3651_MONOMER. KEGG R00751.
- O-phosphonato-L-homoserine(2-) + H2O <-> L-threonine zwitterion + phosphate in the intracellular. O-phospho-L-homoserine phosphate-lyase (adding water;L-threonine-forming) (EC 4.2.3.1, 4.2.99.2), encoded by LMJF_14_0350 or MetaCyc_G3IU_6735_MONOMER. KEGG R01466.
- NH4(+) + 2-oxobutanoate <-> L-threonine zwitterion in the intracellular. L-threonine ammonia-lyase (2-oxobutanoate-forming) (EC 4.3.1.19), encoded by MetaCyc_G3IU_7873_MONOMER. KEGG R00996.
- H(+) + NADH(2-) + lipoylprotein <-> dihydrolipoylprotein + NAD(+) in the intracellular. dihydrolipoylprotein:NAD+ oxidoreductase (EC 1.8.1.4), encoded by LMJF_31_2640 or LMJF_31_2650 or GCVL-2 [LMJF_32_3310]. KEGG R03815.
- NH4(+) + dihydrolipoylprotein + (6R)-5,10-methylenetetrahydrofolate <-> (6S)-5,6,7,8-tetrahydrofolate + S(8)-aminomethyldihydrolipoylprotein in the intracellular. S-aminomethyldihydrolipoylprotein:(6S)-tetrahydrofolate aminomethyltransferase (ammonia-forming) (EC 2.1.2.10), encoded by GCVT1 [LMJF_36_3800] or GCVT-2 [LMJF_36_3810] or SHMT-S [LMJF_14_1320] or SHMT-L [LMJF_28_2370]. KEGG R04125.
- H(+) + NADH(2-) + L-aspartate 4-semialdehyde <-> L-homoserine zwitterion + NAD(+) in the intracellular. L-Homoserine:NAD+ oxidoreductase (EC 1.1.1.3), encoded by LMJF_07_0260. KEGG R01773.
- H(+) + O-phosphonato-L-homoserine(2-) + ADP <-> ATP + L-homoserine zwitterion in the intracellular. ATP:L-homoserine O-phosphotransferase (EC 2.7.1.39), encoded by LMJF_30_3080 or MetaCyc_G3IU_2954_MONOMER. KEGG R01771.
- H(+) + L-aspartate 4-semialdehyde + NADPH <-> L-homoserine zwitterion + NADP(+) in the intracellular. L-homoserine:NADP+ oxidoreductase (EC 1.1.1.3), encoded by LMJF_07_0260 or MetaCyc_G3IU_7786_MONOMER. KEGG R01775.
- H(+) + 4-phosphonato-L-aspartic acid(2-) + NADPH <-> L-aspartate 4-semialdehyde + NADP(+) + phosphate in the intracellular. L-Aspartate-4-semialdehyde:NADP+ oxidoreductase (phosphorylating) (EC 1.2.1.11), no gene assigned. KEGG R02291.
- H(+) + NADH(2-) + 3-phospho-hydroxypyruvate <-> 3-phospho-D-glycerate + NAD(+) in the intracellular. 3-Phospho-D-glycerate:NAD+ 2-oxidoreductase (EC 1.1.1.95), encoded by MetaCyc_G3IU_8294_MONOMER. KEGG R01513.
- 3-phospho-D-glycerate <-> 2-phospho-D-glycerate in the intracellular. 2-Phospho-D-glycerate 2,3-phosphomutase (EC 5.4.2.1, 5.4.2.4), encoded by LMJF_08_0060 or PGAM [LMJF_36_6650] or MetaCyc_G3IU_309_MONOMER or MetaCyc_G3IU_1885_MONOMER or MetaCyc_G3IU_40_MONOMER or MetaCyc_G3IU_3665_MONOMER or MetaCyc_G3IU_7680_MONOMER. KEGG R01518.
- H2O + O-phospho-L-serine <-> L-serine + phosphate in the intracellular. O-phospho-L-serine phosphohydrolase (EC 3.1.3.2, 3.1.3.26, 3.1.3.3, 3.1.3.8), no gene assigned. KEGG R00582.
- NH4(+) + pyruvate <-> L-serine in the intracellular. L-serine ammonia-lyase (EC 4.2.1.13, 4.3.1.15, 4.3.1.17, 4.3.1.19), encoded by MetaCyc_G3IU_7873_MONOMER. KEGG R00220.
- H2O + L-cystathionine dizwitterion <-> NH4(+) + 2-oxobutanoate + L-cysteine zwitterion in the intracellular. L-cystathionine cysteine-lyase (deaminating; 2-oxobutanoate-forming) (EC 4.4.1.1), encoded by MetaCyc_G3IU_958_MONOMER. KEGG R01001.
- ATP + L-aspartate(1-) <-> 4-phosphonato-L-aspartic acid(2-) + ADP in the intracellular. ATP:L-aspartate 4-phosphotransferase (EC 2.7.2.4), no gene assigned. KEGG R00480.
- 2-oxoglutarate + O-phospho-L-serine <-> 3-phospho-hydroxypyruvate + L-glutamate in the intracellular. 3-Phosphoserine:2-oxoglutarate aminotransferase (EC 2.6.1.52), no gene assigned. KEGG R04173.

Genes: LMJF_08_0060, PGAM, MetaCyc_G3IU_309_MONOMER, MetaCyc_G3IU_1885_MONOMER, MetaCyc_G3IU_40_MONOMER, MetaCyc_G3IU_3665_MONOMER, MetaCyc_G3IU_7680_MONOMER, CYSB, MetaCyc_G3IU_6239_MONOMER, SHMT-S, SHMT-L, GCVT1, GCVT-2, MetaCyc_G3IU_3651_MONOMER, MetaCyc_G3IU_6634_MONOMER, LMJF_14_0350, MetaCyc_G3IU_6735_MONOMER, LMJF_30_3080, MetaCyc_G3IU_2954_MONOMER, GCVP, LMJF_07_0260, MetaCyc_G3IU_7786_MONOMER, LMJF_31_2640, LMJF_31_2650, GCVL-2, LMJF_07_0090, LMJF_31_0010, LMJF_36_6310, MetaCyc_G3IU_958_MONOMER, MetaCyc_G3IU_8294_MONOMER, MetaCyc_G3IU_7873_MONOMER